One subsystem of AGORA2 Bacteroides stercoris ERR2230103, a genome-scale metabolic model of Bacteroides stercoris ERR2230103, version 2.01: 22 reactions and 11 genes.

- (R)-2,3-Dihydroxy-3-methylpentanoate + NADP+ <=> (R)-3-Hydroxy-3-methyl-2-oxopentanoate + H+ + NADPH in the cytosol. (R)-2,3-Dihydroxy-3-methylpentanoate:NADP+ oxidoreductase (EC 1.1.1.86), encoded by ERR2230103.contigs.RAST.CDS.3007. MetaNetX MNXR83171.
- (S)-2-Aceto-2-hydroxybutanoate <=> (R)-3-Hydroxy-3-methyl-2-oxopentanoate in the cytosol. (S)-2-Aceto-2-hydroxybutanoate isomerase (EC 1.1.1.86, 5.4.99.3), encoded by ERR2230103.contigs.RAST.CDS.3007. MetaNetX MNXR76597.
- (R)-2,3-Dihydroxy-3-methylbutanoate => 3-methyl-2-oxobutanoate + H2O in the cytosol. dihydroxy-acid dehydratase (2,3-dihydroxy-3-methylbutanoate) (EC 4.2.1.9), encoded by ERR2230103.contigs.RAST.CDS.3003. MetaNetX MNXR68691.
- 3-Carboxy-3-hydroxy-4-methylpentanoate + CoA + H+ <=> 3-methyl-2-oxobutanoate + Acetyl-CoA + H2O in the cytosol. 3-methyl-2-oxobutanoate synthase (EC 2.3.3.13, 4.1.3.12), encoded by ERR2230103.contigs.RAST.CDS.1035. MetaNetX MNXR3135.
- 2-Oxoglutarate + L-valine <=> 3-methyl-2-oxobutanoate + L-glutamate in the cytosol. Valine Transaminase (EC 2.6.1.42, 2.6.1.6), encoded by ERR2230103.contigs.RAST.CDS.3209. KEGG R01214; MetaNetX MNXR96230.
- 2-Oxoglutarate + L-isoleucine <=> 3-methyl-2-oxopentanoate + L-glutamate in the cytosol. Isoleucine Transaminase (EC 2.6.1.42), encoded by ERR2230103.contigs.RAST.CDS.3209. Rhea 24804; KEGG R02199; MetaNetX MNXR96228.
- 3-methyl-2-oxopentanoate + CoA + NAD+ => 2-methylbutanoyl-CoA(4-) + CO2 + NADH in the cytosol. 2-oxoisovalerate dehydrogenase (acylating; 3-methyl-2-oxopentanoate) (EC 1.2.1.25), no gene assigned. MetaNetX MNXR79602.
- 2-Oxoglutarate + L-leucine <=> 4-methyl-2-oxopentanoate + L-glutamate in the cytosol. Leucine Transaminase (EC 2.6.1.42, 2.6.1.6, 2.6.1.67), encoded by ERR2230103.contigs.RAST.CDS.3209. Rhea 18324; KEGG R01090; MetaNetX MNXR96229.
- 4-methyl-2-oxopentanoate + CoA + NAD+ <=> CO2 + Isovaleryl-CoA + NADH in the cytosol. 2-oxoisovalerate dehydrogenase (acylating; 4-methyl-2-oxopentaoate) (EC 1.2.1.25), no gene assigned. MetaNetX MNXR3955.
- (R)-2,3-Dihydroxy-3-methylpentanoate => 3-methyl-2-oxopentanoate + H2O in the cytosol. Dihydroxy-acid dehydratase (2,3-dihydroxy-3-methylpentanoate) (EC 4.2.1.9), encoded by ERR2230103.contigs.RAST.CDS.3003. MetaNetX MNXR79704.
- 3-Carboxy-2-hydroxy-4-methylpentanoate + NAD+ <=> 3-Carboxy-4-methyl-2-oxopentanoate + H+ + NADH in the cytosol. 3-isopropylmalate dehydrogenase (EC 1.1.1.85), encoded by ERR2230103.contigs.RAST.CDS.1030. MetaNetX MNXR3132.
- 3-Carboxy-2-hydroxy-4-methylpentanoate <=> 2-Isopropylmaleate + H2O in the cytosol. 3-isopropylmalate dehydratase (EC 4.2.1.33), encoded by ERR2230103.contigs.RAST.CDS.1033 or ERR2230103.contigs.RAST.CDS.1034 or (ERR2230103.contigs.RAST.CDS.1033 and ERR2230103.contigs.RAST.CDS.1034). MetaNetX MNXR3134.
- 2-Isopropylmaleate + H2O <=> 3-Carboxy-3-hydroxy-4-methylpentanoate in the cytosol. 2-isopropylmalate hydratase (EC 4.2.1.33), encoded by ERR2230103.contigs.RAST.CDS.1033 or ERR2230103.contigs.RAST.CDS.1034 or (ERR2230103.contigs.RAST.CDS.1034 and ERR2230103.contigs.RAST.CDS.1033). MetaNetX MNXR3133.
- (R)-2,3-Dihydroxy-3-methylbutanoate + NADP+ <=> (S)-2-Acetolactate + H+ + NADPH in the cytosol. ketol-acid reductoisomerase (2,3-dihydroxy-3-methylbutanoate) (EC 1.1.1.86), encoded by ERR2230103.contigs.RAST.CDS.3007. MetaNetX MNXR69294.
- (S)-2-Acetolactate + Thiamine diphosphate <=> Hydroxy ethyl Thiamin diphosphate + Pyruvate in the cytosol. 2-Acetolactate pyruvate-lyase (carboxylating) (EC 2.2.1.6), encoded by ERR2230103.contigs.RAST.CDS.3005 and ERR2230103.contigs.RAST.CDS.3004. MetaNetX MNXR70454.
- 2-Oxobutanoate + Hydroxy ethyl Thiamin diphosphate <=> (S)-2-Aceto-2-hydroxybutanoate + Thiamine diphosphate in the cytosol. (S)-2-Aceto-2-hydroxybutanoate pyruvate-lyase (carboxylating) (EC 2.2.1.6), encoded by ERR2230103.contigs.RAST.CDS.3004 and ERR2230103.contigs.RAST.CDS.3005. MetaNetX MNXR79679.
- H+ + Pyruvate + Thiamine diphosphate => CO2 + Hydroxy ethyl Thiamin diphosphate in the cytosol. pyruvatethiamin diphosphate acetaldehydetransferase (EC 2.2.1.6), encoded by ERR2230103.contigs.RAST.CDS.3005 and ERR2230103.contigs.RAST.CDS.3004. MetaNetX MNXR73600.
- (S)-2-Acetolactate <=> 2-Oxo-3-hydroxyisovalerate in the cytosol. (S)-2-Acetolactate isomerase (EC 5.4.99.3, 1.1.1.86), encoded by ERR2230103.contigs.RAST.CDS.3007. MetaNetX MNXR74397.
- (R)-2,3-Dihydroxy-3-methylbutanoate + NADP+ <=> 2-Oxo-3-hydroxyisovalerate + H+ + NADPH in the cytosol. ketol-acid reductoisomerase (2,3-dihydroxy-3-methylbutanoate) (EC 1.1.1.86), encoded by ERR2230103.contigs.RAST.CDS.3007. MetaNetX MNXR74267.
- 2 H2O + 3 L-leucine => CO2 + 2 Isocaproate + Isovalerate, 3-Methylbutanoate + 3 Ammonium in the cytosol. Leucine oxidation by gut bacteria, no gene assigned.
- H+ + (S)-methylmalonyl-CoA(5-) => CO2 + Propanoyl-CoA in the cytosol. Methylmalonyl Coenzyme A Decarboxylase (EC 4.1.1.9), encoded by ERR2230103.contigs.RAST.CDS.2255 or ERR2230103.contigs.RAST.CDS.2258. MetaNetX MNXR74464.
- 4 H2O + 5 L-valine => CO2 + H+ + 6 Isobutyrate, 2-Methylpropanoate + 5 Ammonium in the cytosol. Valine oxidation by gut bacteria, no gene assigned.

Genes: ERR2230103.contigs.RAST.CDS.3007, ERR2230103.contigs.RAST.CDS.1035, ERR2230103.contigs.RAST.CDS.3004, ERR2230103.contigs.RAST.CDS.3005, ERR2230103.contigs.RAST.CDS.3003, ERR2230103.contigs.RAST.CDS.3209, ERR2230103.contigs.RAST.CDS.1030, ERR2230103.contigs.RAST.CDS.1033, ERR2230103.contigs.RAST.CDS.1034, ERR2230103.contigs.RAST.CDS.2255, ERR2230103.contigs.RAST.CDS.2258

Subsystem: Valine, leucine, and isoleucine metabolism